LPS lipid A biosynthesis in Rhizobium pisi

Class: Bacterial outer membrane biogenesis. Proteins placed by automatic annotation (unreviewed entries).

Member: UDP-N-acetylglucosamine diphosphorylase (EC 2.7.7.23); glucosamine-1-phosphate N-acetyltransferase (EC 2.3.1.157). Genes: glmU (FHS26_006110, A0A3R9AXT0)
  N-acetyl-alpha-D-glucosamine 1-phosphate + UTP + H(+) = UDP-N-acetyl-alpha-D-glucosamine + diphosphate [RHEA:13509]
  alpha-D-glucosamine 1-phosphate + acetyl-CoA = N-acetyl-alpha-D-glucosamine 1-phosphate + CoA + H(+) [RHEA:13725]
Member: UDP-3-O-(3-hydroxymyristoyl)glucosamine N-acyltransferase (EC 2.3.1.191). Genes: lpxD (FHS26_001730, A0A3R9AQB3)
  a UDP-3-O-[(3R)-3-hydroxyacyl]-alpha-D-glucosamine + a (3R)-hydroxyacyl-[ACP] = a UDP-2-N,3-O-bis[(3R)-3-hydroxyacyl]-alpha-D-glucosamine + holo-[ACP] + H(+) [RHEA:53836]
